Organism: Musa acuminata
Source: MapMan bin assignment (PLAZA 5.0)

Genes assigned to this bin (2):
- Ma05_g03890
- Ma09_g19890

MapMan bin: Coenzyme metabolism > tetrapyrrol biosynthesis > 5-aminolevulinic acid formation > glutamyl-tRNA reductase regulation > regulatory factor (FLU)
Identifier: 7.12.1.3.1
Parent bin: Coenzyme metabolism > tetrapyrrol biosynthesis > 5-aminolevulinic acid formation > glutamyl-tRNA reductase regulation
